One subsystem of EMBL GEMs Weeksella virosa DSM 16922, a genome-scale metabolic model of Weeksella virosa DSM 16922: 48 reactions and 18 genes.
The model file names no subsystems; reactions are grouped by the subsystem or pathway that their identifiers have in BiGG, VMH, KEGG or MetaCyc, so a group may be only a fragment of its pathway.

- L Arabinitol [extracellular space] <=> L Arabinitol [cytosol]. L arabinitol transport via passive diffusion, no gene assigned.
- Adenosine [extracellular space] + H+ [extracellular space] => Adenosine [cytosol] + H+ [cytosol]. Adenosine transport in via proton symport, encoded by WP_013597749.1.
- Putrescine [cytosol] + Agmatine [periplasm] <=> Agmatine [cytosol] + Putrescine [periplasm]. Agmatine/putrescine antiporter (periplasm), encoded by WP_013598135.1.
- L-Asparagine [extracellular space] + H+ [extracellular space] <=> L-Asparagine [cytosol] + H+ [cytosol]. L asparagine reversible transport via proton symport, no gene assigned.
- L-Aspartate [extracellular space] + H+ [extracellular space] <=> L-Aspartate [cytosol] + H+ [cytosol]. L aspartate reversible transport via proton symport, encoded by WP_013597160.1.
- ATP [cytosol] + Calcium [cytosol] + H2O [cytosol] => ADP [cytosol] + H+ [cytosol] + Phosphate [cytosol] + Calcium [extracellular space]. Calcium efflux  via ABC system (EC 3.6.3, 3.6.3.8), encoded by WP_013597207.1.
- ATP [cytosol] + Cadmium [cytosol] + H2O [cytosol] => ADP [cytosol] + H+ [cytosol] + Phosphate [cytosol] + Cadmium [extracellular space]. Cadmium transport out via ABC system (EC 3.6.3.46), encoded by WP_013597178.1.
- H+ [extracellular space] + L-Citrulline [extracellular space] <=> L-Citrulline [cytosol] + H+ [cytosol]. Citrulline reversible transport via proton symport, no gene assigned.
- Citrate [extracellular space] + H+ [extracellular space] + Nickel [extracellular space] => Citrate [cytosol] + H+ [cytosol] + Nickel [cytosol]. Citrate transport in via Ni complex, no gene assigned.
- CoA [extracellular space] <=> CoA [cytosol]. COAt, no gene assigned.
- ATP [cytosol] + Cu2+ [cytosol] + H2O [cytosol] => ADP [cytosol] + H+ [cytosol] + Phosphate [cytosol] + Cu2+ [extracellular space]. Copper export via ATPase (EC 3.6.3.4), encoded by WP_013599056.1.
- Cys-Gly [extracellular space] + H+ [extracellular space] => Cys-Gly [cytosol] + H+ [cytosol]. Cys Gly transport in via symport, no gene assigned.
- Cytidine [extracellular space] + H+ [extracellular space] => Cytidine [cytosol] + H+ [cytosol]. Cytidine transport in via proton symport, encoded by WP_013597749.1.
- D-Alanine [extracellular space] + H+ [extracellular space] <=> D-Alanine [cytosol] + H+ [cytosol]. D-alanine transport via proton symport, encoded by WP_013599152.1.
- 2 Phosphate [cytosol] + D-Fructose 6-phosphate [extracellular space] => D-Fructose 6-phosphate [cytosol] + 2 Phosphate [extracellular space]. Fructose 6 phosphate transport via phosphate antiport, no gene assigned.
- ATP [cytosol] + H2O [cytosol] + Fe2+ [extracellular space] => ADP [cytosol] + Fe2+ [cytosol] + H+ [cytosol] + Phosphate [cytosol]. Iron (II) transport via ABC system, encoded by WP_013598218.1 or WP_013598365.1 or (WP_013597158.1 and WP_013598218.1).
- ATP [cytosol] + H2O [cytosol] + 2 Citrate [extracellular space] + Fe3+ [extracellular space] => ADP [cytosol] + 2 Citrate [cytosol] + Fe3+ [cytosol] + H+ [cytosol] + Phosphate [cytosol]. Iron  III  dicitrate transport via ABC system, encoded by WP_013597586.1.
- Fumarate [extracellular space] + H+ [extracellular space] <=> Fumarate [cytosol] + H+ [cytosol]. Fumarate reversible transport via symport, encoded by WP_013597160.1.
- Phosphoenolpyruvate [cytosol] + Galactitol [extracellular space] => Galactitol 1-phosphate [cytosol] + Pyruvate [cytosol]. Galactitol transport via PEP:Pyr PTS, no gene assigned.
- L-Glutamate [extracellular space] + H+ [extracellular space] <=> L-Glutamate [cytosol] + H+ [cytosol]. L glutamate transport via proton symport  reversible, encoded by WP_013597160.1.
- L-Glutamate [extracellular space] + Sodium [extracellular space] => L-Glutamate [cytosol] + Sodium [cytosol]. Na+/glutamate symport, encoded by WP_013597160.1.
- Glycogen [extracellular space] => Glycogen [cytosol]. Glycogen transport in, no gene assigned.
- H+ [periplasm] + Hexadecanoate (n-C16:0) [periplasm] => H+ [cytosol] + Hexadecanoate (n-C16:0) [cytosol]. Hexadecanoate transport via proton symport, encoded by WP_013597127.1.
- H+ [extracellular space] + L-Histidine [extracellular space] <=> H+ [cytosol] + L-Histidine [cytosol]. L histidine reversible transport via proton symport, encoded by WP_013598135.1.
- H+ [extracellular space] + 4-Hydroxyphenylacetate [extracellular space] <=> H+ [cytosol] + 4-Hydroxyphenylacetate [cytosol]. Ydroxyphenylacetate transport in via proton symporter, no gene assigned.
- H+ [extracellular space] + L-Isoleucine [extracellular space] <=> H+ [cytosol] + L-Isoleucine [cytosol]. L isoleucine reversible transport via proton symport, encoded by WP_013599132.1.
- H+ [extracellular space] + Inosine [extracellular space] => H+ [cytosol] + Inosine [cytosol]. Inosine transport in via proton symport, encoded by WP_013597749.1.
- Potassium [extracellular space] => Potassium [cytosol]. Potassium transport via uniport (facilitated diffusion), encoded by WP_013598680.1.
- H+ [extracellular space] + L-Leucine [extracellular space] <=> H+ [cytosol] + L-Leucine [cytosol]. L leucine reversible transport via proton symport, encoded by WP_013599132.1.
- H+ [extracellular space] + L-Malate [extracellular space] <=> H+ [cytosol] + L-Malate [cytosol]. L malate reversible transport via proton symport, encoded by WP_013597160.1.
- H+ [periplasm] + L-Malate [periplasm] <=> H+ [cytosol] + L-Malate [cytosol]. Malate transport via diffusion (periplasm to cytosol), no gene assigned.
- Magnesium [extracellular space] => Magnesium [cytosol]. Magnesium transport in/out via permease (no H+), encoded by WP_013597594.1 or WP_013598197.1.
- Sodium [cytosol] + 2 H+ [extracellular space] => 2 H+ [cytosol] + Sodium [extracellular space]. Sodium proton antiporter (H:NA is 2), encoded by WP_041942198.1.
- H+ [periplasm] + Undecaprenyl diphosphate galactose-rhamnose-mannose-abequose-acetyl [cytosol] => H+ [cytosol] + Undecaprenyl diphosphate galactose-rhamnose-mannose-abequose-acetyl [periplasm]. O-antigen unit (O5) translocase, no gene assigned.
- Undecaprenyl diphosphate galactose-rhamnose-mannose-abequose-acetyl [periplasm] => Undecaprenyl diphosphate galactose-rhamnose-mannose-abequose-acetyl [extracellular space]. O-antigen unit (O5) translocase, no gene assigned.
- H+ [periplasm] + Octadecanoate (n-C18:0) [periplasm] => H+ [cytosol] + Octadecanoate (n-C18:0) [cytosol]. Octadecanoate transport via proton symport, no gene assigned.
- H+ [periplasm] + Octadecenoate (n-C18:1) [periplasm] => H+ [cytosol] + Octadecenoate (n-C18:1) [cytosol]. Octadecenoate transport via proton symport, no gene assigned.
- H+ [extracellular space] + L-Phenylalanine [extracellular space] <=> H+ [cytosol] + L-Phenylalanine [cytosol]. L phenylalanine reversible transport via proton symport, encoded by WP_013598135.1.
- 3 Sodium [extracellular space] + Phosphate [extracellular space] => 3 Sodium [cytosol] + Phosphate [cytosol]. Phosphate transport in/out via three Na+ symporter, encoded by WP_013598683.1.
- ATP [cytosol] + H2O [cytosol] + Spermidine [extracellular space] => ADP [cytosol] + H+ [cytosol] + Phosphate [cytosol] + Spermidine [cytosol]. Spermidine transport via ABC system (EC 3.6.3.31), no gene assigned.
- Sulfur [extracellular space] <=> Sulfur [cytosol]. Sulfur diffusion, spontaneous (no gene).
- H+ [extracellular space] + Thymidine [extracellular space] => H+ [cytosol] + Thymidine [cytosol]. Thymidine transport in via proton symport, encoded by WP_013597749.1.
- H+ [extracellular space] + Thymine [extracellular space] <=> H+ [cytosol] + Thymine [cytosol]. Thymine transport inout via proton symport, no gene assigned.
- H+ [extracellular space] + L-Threonine [extracellular space] <=> H+ [cytosol] + L-Threonine [cytosol]. L threonine reversible transport via proton symport, no gene assigned.
- H+ [extracellular space] + L-Tryptophan [extracellular space] <=> H+ [cytosol] + L-Tryptophan [cytosol]. L tryptophan reversible transport via proton symport, encoded by WP_013598135.1.
- H+ [periplasm] + Tetradecanoate (n-C14:0) [periplasm] => H+ [cytosol] + Tetradecanoate (n-C14:0) [cytosol]. Tetradecanoate transport via proton symport, no gene assigned.
- H+ [extracellular space] + L-Tyrosine [extracellular space] <=> H+ [cytosol] + L-Tyrosine [cytosol]. L tyrosine reversible transport via proton symport, encoded by WP_013598135.1.
- H+ [extracellular space] + L-Valine [extracellular space] <=> H+ [cytosol] + L-Valine [cytosol]. L valine reversible transport via proton symport, encoded by WP_013599132.1.

Subsystem: Transport